Cholesterol metabolism in Nicator chloris

Class: Steroid metabolism. Proteins placed by automatic annotation (unreviewed entries).

Member: glucosylceramidase (EC 3.2.1.45); galactosylceramidase (EC 3.2.1.46). Genes: Gba_3 (NICCHL_R02996, A0A852GZ91)
  a beta-D-glucosyl-(1<->1')-N-acylsphing-4-enine + H2O = an N-acylsphing-4-enine + D-glucose [RHEA:13269]
  a beta-D-glucosyl-(1<->1')-N-acylsphing-4-enine + cholesterol = cholesteryl 3-beta-D-glucoside + an N-acylsphing-4-enine [RHEA:58264]
  a beta-D-galactosyl-(1<->1')-N-acylsphing-4-enine + H2O = D-galactose + an N-acylsphing-4-enine [RHEA:14297]
  a beta-D-galactosyl-(1<->1')-N-acylsphing-4-enine + cholesterol = cholesteryl 3-beta-D-galactoside + an N-acylsphing-4-enine [RHEA:70235]
  beta-D-glucosyl-N-(9Z-octadecenoyl)-sphing-4E-enine + cholesterol = N-(9Z-octadecenoyl)-sphing-4-enine + cholesteryl 3-beta-D-glucoside [RHEA:58324]
  1-(beta-D-galactosyl)-N-dodecanoylsphing-4-enine + cholesterol = cholesteryl 3-beta-D-galactoside + N-dodecanoylsphing-4-enine [RHEA:70255]
  cholesteryl 3-beta-D-glucoside + H2O = cholesterol + D-glucose [RHEA:11956]
  beta-D-glucosyl-N-octanoylsphing-4E-enine + cholesterol = N-octanoylsphing-4-enine + cholesteryl 3-beta-D-glucoside [RHEA:70303]
  beta-D-glucosyl-(1<->1')-N-(15Z-tetracosenoyl)-sphing-4-enine + cholesterol = N-(15Z-tetracosenoyl)-sphing-4-enine + cholesteryl 3-beta-D-glucoside [RHEA:70315]
  beta-D-glucosyl-N-dodecanoylsphing-4-enine + cholesterol = N-dodecanoylsphing-4-enine + cholesteryl 3-beta-D-glucoside [RHEA:70307]
  beta-D-xylosyl-(1<->1')-N-(9Z-octadecenoyl)-sphing-4-enine + cholesterol = cholesteryl 3-beta-D-xyloside + N-(9Z-octadecenoyl)-sphing-4-enine [RHEA:70251]
  a beta-D-xylosyl-(1<->1')-N-acylsphing-4-enine + cholesterol = cholesteryl 3-beta-D-xyloside + an N-acylsphing-4-enine [RHEA:70239]
  beta-D-glucosyl-(1<->1)-N-octadecanoylsphing-4-enine + cholesterol = cholesteryl 3-beta-D-glucoside + N-octadecanoylsphing-4-enine [RHEA:70311]
Member: glucosylceramidase (EC 3.2.1.45); galactosylceramidase (EC 3.2.1.46). Genes: Gba_0 (NICCHL_R02990, A0A852HFW6)
  a beta-D-glucosyl-(1<->1')-N-acylsphing-4-enine + H2O = an N-acylsphing-4-enine + D-glucose [RHEA:13269]
  1-(beta-D-galactosyl)-N-dodecanoylsphing-4-enine + cholesterol = cholesteryl 3-beta-D-galactoside + N-dodecanoylsphing-4-enine [RHEA:70255]
  beta-D-glucosyl-N-(9Z-octadecenoyl)-sphing-4E-enine + cholesterol = N-(9Z-octadecenoyl)-sphing-4-enine + cholesteryl 3-beta-D-glucoside [RHEA:58324]
  a beta-D-galactosyl-(1<->1')-N-acylsphing-4-enine + cholesterol = cholesteryl 3-beta-D-galactoside + an N-acylsphing-4-enine [RHEA:70235]
  cholesteryl 3-beta-D-glucoside + H2O = cholesterol + D-glucose [RHEA:11956]
  a beta-D-glucosyl-(1<->1')-N-acylsphing-4-enine + cholesterol = cholesteryl 3-beta-D-glucoside + an N-acylsphing-4-enine [RHEA:58264]
  a beta-D-galactosyl-(1<->1')-N-acylsphing-4-enine + H2O = D-galactose + an N-acylsphing-4-enine [RHEA:14297]
  beta-D-glucosyl-(1<->1)-N-octadecanoylsphing-4-enine + cholesterol = cholesteryl 3-beta-D-glucoside + N-octadecanoylsphing-4-enine [RHEA:70311]
  a beta-D-xylosyl-(1<->1')-N-acylsphing-4-enine + cholesterol = cholesteryl 3-beta-D-xyloside + an N-acylsphing-4-enine [RHEA:70239]
  beta-D-xylosyl-(1<->1')-N-(9Z-octadecenoyl)-sphing-4-enine + cholesterol = cholesteryl 3-beta-D-xyloside + N-(9Z-octadecenoyl)-sphing-4-enine [RHEA:70251]
  beta-D-glucosyl-N-dodecanoylsphing-4-enine + cholesterol = N-dodecanoylsphing-4-enine + cholesteryl 3-beta-D-glucoside [RHEA:70307]
  beta-D-glucosyl-N-octanoylsphing-4E-enine + cholesterol = N-octanoylsphing-4-enine + cholesteryl 3-beta-D-glucoside [RHEA:70303]
  beta-D-glucosyl-(1<->1')-N-(15Z-tetracosenoyl)-sphing-4-enine + cholesterol = N-(15Z-tetracosenoyl)-sphing-4-enine + cholesteryl 3-beta-D-glucoside [RHEA:70315]
Member: adrenodoxin-NADP(+) reductase (EC 1.18.1.6). Genes: Fdxr (NICCHL_R00317, A0A852HK39)
  2 reduced [adrenodoxin] + NADP(+) + H(+) = 2 oxidized [adrenodoxin] + NADPH [RHEA:42312]
Member: glucosylceramidase (EC 3.2.1.45); galactosylceramidase (EC 3.2.1.46). Genes: Gba_4 (NICCHL_R02997, A0A852H517)
  a beta-D-glucosyl-(1<->1')-N-acylsphing-4-enine + cholesterol = cholesteryl 3-beta-D-glucoside + an N-acylsphing-4-enine [RHEA:58264]
  cholesteryl 3-beta-D-glucoside + H2O = cholesterol + D-glucose [RHEA:11956]
  a beta-D-glucosyl-(1<->1')-N-acylsphing-4-enine + H2O = an N-acylsphing-4-enine + D-glucose [RHEA:13269]
  a beta-D-galactosyl-(1<->1')-N-acylsphing-4-enine + H2O = D-galactose + an N-acylsphing-4-enine [RHEA:14297]
  beta-D-glucosyl-N-(9Z-octadecenoyl)-sphing-4E-enine + cholesterol = N-(9Z-octadecenoyl)-sphing-4-enine + cholesteryl 3-beta-D-glucoside [RHEA:58324]
  a beta-D-galactosyl-(1<->1')-N-acylsphing-4-enine + cholesterol = cholesteryl 3-beta-D-galactoside + an N-acylsphing-4-enine [RHEA:70235]
  1-(beta-D-galactosyl)-N-dodecanoylsphing-4-enine + cholesterol = cholesteryl 3-beta-D-galactoside + N-dodecanoylsphing-4-enine [RHEA:70255]
  beta-D-glucosyl-N-dodecanoylsphing-4-enine + cholesterol = N-dodecanoylsphing-4-enine + cholesteryl 3-beta-D-glucoside [RHEA:70307]
  beta-D-glucosyl-N-octanoylsphing-4E-enine + cholesterol = N-octanoylsphing-4-enine + cholesteryl 3-beta-D-glucoside [RHEA:70303]
  beta-D-glucosyl-(1<->1')-N-(15Z-tetracosenoyl)-sphing-4-enine + cholesterol = N-(15Z-tetracosenoyl)-sphing-4-enine + cholesteryl 3-beta-D-glucoside [RHEA:70315]
  a beta-D-xylosyl-(1<->1')-N-acylsphing-4-enine + cholesterol = cholesteryl 3-beta-D-xyloside + an N-acylsphing-4-enine [RHEA:70239]
  beta-D-xylosyl-(1<->1')-N-(9Z-octadecenoyl)-sphing-4-enine + cholesterol = cholesteryl 3-beta-D-xyloside + N-(9Z-octadecenoyl)-sphing-4-enine [RHEA:70251]
  beta-D-glucosyl-(1<->1)-N-octadecanoylsphing-4-enine + cholesterol = cholesteryl 3-beta-D-glucoside + N-octadecanoylsphing-4-enine [RHEA:70311]
Member: glucosylceramidase (EC 3.2.1.45); galactosylceramidase (EC 3.2.1.46). Genes: Gba_2 (NICCHL_R02995, A0A852H4M3)
  a beta-D-galactosyl-(1<->1')-N-acylsphing-4-enine + cholesterol = cholesteryl 3-beta-D-galactoside + an N-acylsphing-4-enine [RHEA:70235]
  a beta-D-glucosyl-(1<->1')-N-acylsphing-4-enine + cholesterol = cholesteryl 3-beta-D-glucoside + an N-acylsphing-4-enine [RHEA:58264]
  cholesteryl 3-beta-D-glucoside + H2O = cholesterol + D-glucose [RHEA:11956]
  beta-D-glucosyl-N-(9Z-octadecenoyl)-sphing-4E-enine + cholesterol = N-(9Z-octadecenoyl)-sphing-4-enine + cholesteryl 3-beta-D-glucoside [RHEA:58324]
  1-(beta-D-galactosyl)-N-dodecanoylsphing-4-enine + cholesterol = cholesteryl 3-beta-D-galactoside + N-dodecanoylsphing-4-enine [RHEA:70255]
  a beta-D-glucosyl-(1<->1')-N-acylsphing-4-enine + H2O = an N-acylsphing-4-enine + D-glucose [RHEA:13269]
  a beta-D-galactosyl-(1<->1')-N-acylsphing-4-enine + H2O = D-galactose + an N-acylsphing-4-enine [RHEA:14297]
  beta-D-xylosyl-(1<->1')-N-(9Z-octadecenoyl)-sphing-4-enine + cholesterol = cholesteryl 3-beta-D-xyloside + N-(9Z-octadecenoyl)-sphing-4-enine [RHEA:70251]
  beta-D-glucosyl-(1<->1)-N-octadecanoylsphing-4-enine + cholesterol = cholesteryl 3-beta-D-glucoside + N-octadecanoylsphing-4-enine [RHEA:70311]
  beta-D-glucosyl-N-dodecanoylsphing-4-enine + cholesterol = N-dodecanoylsphing-4-enine + cholesteryl 3-beta-D-glucoside [RHEA:70307]
  beta-D-glucosyl-N-octanoylsphing-4E-enine + cholesterol = N-octanoylsphing-4-enine + cholesteryl 3-beta-D-glucoside [RHEA:70303]
  beta-D-glucosyl-(1<->1')-N-(15Z-tetracosenoyl)-sphing-4-enine + cholesterol = N-(15Z-tetracosenoyl)-sphing-4-enine + cholesteryl 3-beta-D-glucoside [RHEA:70315]
  a beta-D-xylosyl-(1<->1')-N-acylsphing-4-enine + cholesterol = cholesteryl 3-beta-D-xyloside + an N-acylsphing-4-enine [RHEA:70239]
Member: galactosylceramidase (EC 3.2.1.46); glucosylceramidase (EC 3.2.1.45). Genes: Gba_1 (NICCHL_R02991, A0A852H9Q2)
  a beta-D-galactosyl-(1<->1')-N-acylsphing-4-enine + cholesterol = cholesteryl 3-beta-D-galactoside + an N-acylsphing-4-enine [RHEA:70235]
  beta-D-glucosyl-N-(9Z-octadecenoyl)-sphing-4E-enine + cholesterol = N-(9Z-octadecenoyl)-sphing-4-enine + cholesteryl 3-beta-D-glucoside [RHEA:58324]
  1-(beta-D-galactosyl)-N-dodecanoylsphing-4-enine + cholesterol = cholesteryl 3-beta-D-galactoside + N-dodecanoylsphing-4-enine [RHEA:70255]
  cholesteryl 3-beta-D-glucoside + H2O = cholesterol + D-glucose [RHEA:11956]
  a beta-D-glucosyl-(1<->1')-N-acylsphing-4-enine + cholesterol = cholesteryl 3-beta-D-glucoside + an N-acylsphing-4-enine [RHEA:58264]
  a beta-D-galactosyl-(1<->1')-N-acylsphing-4-enine + H2O = D-galactose + an N-acylsphing-4-enine [RHEA:14297]
  a beta-D-glucosyl-(1<->1')-N-acylsphing-4-enine + H2O = an N-acylsphing-4-enine + D-glucose [RHEA:13269]
  a beta-D-xylosyl-(1<->1')-N-acylsphing-4-enine + cholesterol = cholesteryl 3-beta-D-xyloside + an N-acylsphing-4-enine [RHEA:70239]
  beta-D-glucosyl-(1<->1)-N-octadecanoylsphing-4-enine + cholesterol = cholesteryl 3-beta-D-glucoside + N-octadecanoylsphing-4-enine [RHEA:70311]
  beta-D-glucosyl-N-octanoylsphing-4E-enine + cholesterol = N-octanoylsphing-4-enine + cholesteryl 3-beta-D-glucoside [RHEA:70303]
  beta-D-glucosyl-(1<->1')-N-(15Z-tetracosenoyl)-sphing-4-enine + cholesterol = N-(15Z-tetracosenoyl)-sphing-4-enine + cholesteryl 3-beta-D-glucoside [RHEA:70315]
  beta-D-glucosyl-N-dodecanoylsphing-4-enine + cholesterol = N-dodecanoylsphing-4-enine + cholesteryl 3-beta-D-glucoside [RHEA:70307]
  beta-D-xylosyl-(1<->1')-N-(9Z-octadecenoyl)-sphing-4-enine + cholesterol = cholesteryl 3-beta-D-xyloside + N-(9Z-octadecenoyl)-sphing-4-enine [RHEA:70251]
Other members. Genes: Star (NICCHL_R10033, A0A852HK82)
